EMBL GEMs Altererythrobacter troitsensis JCM 17037: Fatty acid activation
Organism: Altererythrobacter troitsensis JCM 17037
5 reactions and 6 genes.
The model file names no subsystems; reactions are grouped by the subsystem or pathway that their identifiers have in BiGG, VMH, KEGG or MetaCyc, so a group may be only a fragment of its pathway.

1. Fatty acid  CoA ligase  hexadecanoate (FACOAL160), EC 6.2.1.3
   ATP + CoA + Hexadecanoate (n-C16:0) => AMP + Palmitoyl-CoA (n-C16:0CoA) + Diphosphate  (cytosol)
   Genes: WP_057882157.1 or WP_057882229.1 or WP_057882403.1 or WP_057882556.1 or WP_057883684.1 or WP_057884532.1

2. Fatty acid  CoA ligase  hexadecenoate (FACOAL161)
   ATP + CoA + Hexadecenoate (n-C16:1) => AMP + Hexadecenoyl-CoA (n-C16:1CoA) + Diphosphate  (cytosol)
   Genes: WP_057882157.1 or WP_057882403.1 or WP_057882556.1 or WP_057883684.1 or WP_057884532.1

3. Fatty acid  CoA ligase  octadecanoate (FACOAL180), EC 6.2.1.3
   ATP + CoA + Octadecanoate (n-C18:0) => AMP + Diphosphate + Stearoyl-CoA (n-C18:0CoA)  (cytosol)
   Genes: WP_057884532.1

4. Fatty acid  CoA ligase  octadecenoate (FACOAL181)
   ATP + CoA + Octadecenoate (n-C18:1) => AMP + Octadecenoyl-CoA (n-C18:1CoA) + Diphosphate  (cytosol)
   Genes: WP_057882157.1 or WP_057882403.1 or WP_057882556.1 or WP_057883684.1 or WP_057884532.1

5. Fatty-acid--CoA ligase (octanoate) (FACOAL80), EC 6.2.1.3
   ATP + CoA + Octanoate (n-C8:0) => AMP + Octanoyl-CoA (n-C8:0CoA) + Diphosphate  (cytosol)
   Genes: WP_057884532.1